5-phospho-alpha-D-ribose 1-diphosphate biosynthesis in Agrobacterium oryzihabitans

Class: Metabolic intermediate biosynthesis. Proteins placed by automatic annotation (unreviewed entries).

Sub-pathway: 5-phospho-alpha-D-ribose 1-diphosphate from D-ribose 5-phosphate (route I)
Step 1 of 1: ribose-phosphate diphosphokinase (EC 2.7.6.1). Genes: prs (G3A56_14875, A0A7L5BJQ8)
  D-ribose 5-phosphate + ATP = 5-phospho-alpha-D-ribose 1-diphosphate + AMP + H(+) [RHEA:15609]

Not placed at a step:
Member: phosphopentomutase (EC 5.4.2.7). Genes: deoB (G3A56_10810, A0A7L5BHX3)
  alpha-D-ribose 1-phosphate = D-ribose 5-phosphate [RHEA:18793]
  2-deoxy-alpha-D-ribose 1-phosphate = 2-deoxy-D-ribose 5-phosphate [RHEA:27658]
